MapMan bin: Chromatin organisation > post-translational histone modification > histone methylation > arginine methylation > TDRD3-TOP3B methyl-arginine reader complex > topoisomerase component TOP3b
Species: Marchantia polymorpha
Database: MapMan bin assignment (MapMan store resource 538)
Identifier: 12.3.1.2.3.2
Parent bin: Chromatin organisation > post-translational histone modification > histone methylation > arginine methylation > TDRD3-TOP3B methyl-arginine reader complex

Genes assigned to this bin (1):
- mapoly0014s0219
